A KEGG organism pathway
Organism: Methylobacillus flagellatus (Prokaryotes > Bacteria > Betaproteobacteria > Methylobacillus)
Projected from a reference pathway through KEGG orthologs, so not all of it need apply to this organism.

[Reaction sequence 1 (genes listed for only part of it)]
(1) Chorismate <=> 4-Hydroxybenzoate. 4-Hydroxybenzoate + Pyruvate <=> Chorismate (R01302, EC 4.1.3.40). Catalysed by chorismate lyase: Mfla_0053.
(2) 4-Hydroxybenzoate + all-trans-Polyprenyl diphosphate => 4-Hydroxy-3-polyprenylbenzoate. all-trans-Polyprenyl diphosphate + 4-Hydroxybenzoate <=> 4-Hydroxy-3-polyprenylbenzoate + Diphosphate (R05000, EC 2.5.1.39). Catalysed by 4-hydroxybenzoate polyprenyltransferase: Mfla_0054.
(3) 4-Hydroxy-3-polyprenylbenzoate => 2-Polyprenylphenol. Reaction R04985. No gene is listed for this step.
(4) 2-Polyprenylphenol => 2-Polyprenyl-6-hydroxyphenol. 2-Polyprenylphenol + NADPH + H+ + Oxygen <=> 2-Polyprenyl-6-hydroxyphenol + NADP+ + H2O (R08768, EC 1.14.13.240). Catalysed by 2-polyprenylphenol 6-hydroxylase: Mfla_2144.
(5) 2-Polyprenyl-6-hydroxyphenol => 2-Polyprenyl-6-methoxyphenol. 2-Polyprenyl-6-hydroxyphenol + S-Adenosyl-L-methionine <=> 2-Polyprenyl-6-methoxyphenol + S-Adenosyl-L-homocysteine (R08769, EC 2.1.1.222). Catalysed by 2-polyprenyl-6-hydroxyphenyl methylase / 3-demethylubiquinone-9 3-methyltransferase: Mfla_1576.
(6) 2-Polyprenyl-6-methoxyphenol => 2-Methoxy-6-all-trans-polyprenyl-1,4-benzoquinol. 2-Polyprenyl-6-methoxyphenol + Oxygen <=> 2-Methoxy-6-all-trans-polyprenyl-1,4-benzoquinol + H2O (R12658, EC 1.14.13.-). Catalysed by 2-octaprenyl-6-methoxyphenol hydroxylase: Mfla_2145.
(7) 2-Methoxy-6-all-trans-polyprenyl-1,4-benzoquinol => 5-Methoxy-2-methyl-3-(all-trans-polyprenyl)benzene-1,4-diol. S-Adenosyl-L-methionine + 2-Methoxy-6-all-trans-polyprenyl-1,4-benzoquinol <=> S-Adenosyl-L-homocysteine + 5-Methoxy-2-methyl-3-(all-trans-polyprenyl)benzene-1,4-diol (R09737, EC 2.1.1.201). Catalysed by demethylmenaquinone methyltransferase / 2-methoxy-6-polyprenyl-1,4-benzoquinol methylase: Mfla_0698.
(8) 5-Methoxy-2-methyl-3-(all-trans-polyprenyl)benzene-1,4-diol => 3-Demethylubiquinol. 5-Methoxy-2-methyl-3-(all-trans-polyprenyl)benzene-1,4-diol + Reduced acceptor + Oxygen <=> 3-Demethylubiquinol + Acceptor + H2O (R12067, EC 1.14.99.60). Catalysed by 3-demethoxyubiquinol 3-hydroxylase: Mfla_2503.
(9) 3-Demethylubiquinol => Ubiquinol. S-Adenosyl-L-methionine + 3-Demethylubiquinol <=> S-Adenosyl-L-homocysteine + Ubiquinol (R12657, EC 2.1.1.64). Catalysed by 2-polyprenyl-6-hydroxyphenyl methylase / 3-demethylubiquinone-9 3-methyltransferase: Mfla_1576.

[Further reactions]
  Demethylmenaquinol => Menaquinol. Demethylmenaquinol + S-Adenosyl-L-methionine <=> Menaquinol + S-Adenosyl-L-homocysteine (R09736, EC 2.1.1.163). Catalysed by demethylmenaquinone methyltransferase / 2-methoxy-6-polyprenyl-1,4-benzoquinol methylase: Mfla_0698.
  Phylloquinone => Phylloquinol. Phylloquinone + NADH + H+ <=> Phylloquinol + NAD+ (R03816, EC 1.6.5.2). Catalysed by NAD(P)H dehydrogenase (quinone): Mfla_1823, Mfla_1832.
  Links 2-Polyprenyl-3-methyl-6-methoxy-1,4-benzoquinone and 2-Polyprenyl-3-methyl-5-hydroxy-6-methoxy-1,4-benzoquinone. 2-Polyprenyl-3-methyl-6-methoxy-1,4-benzoquinone + Reduced acceptor + Oxygen <=> 2-Polyprenyl-3-methyl-5-hydroxy-6-methoxy-1,4-benzoquinone + Acceptor + H2O (R08775, EC 1.14.13.-). Catalysed by 3-demethoxyubiquinol 3-hydroxylase: Mfla_2503.
  Menaquinone => Menaquinol. Menaquinone + H+ + NADH <=> Menaquinol + NAD+ (R02964, EC 1.6.5.2). Catalysed by NAD(P)H dehydrogenase (quinone): Mfla_1823, Mfla_1832.
  2-Polyprenyl-6-methoxyphenol + Oxygen <=> 2-Polyprenyl-6-methoxy-1,4-benzoquinone + H2O (R08773, EC 1.14.13.-). Catalysed by 2-octaprenyl-6-methoxyphenol hydroxylase: Mfla_2145.
  2-Polyprenyl-6-methoxy-1,4-benzoquinone + S-Adenosyl-L-methionine <=> 2-Polyprenyl-3-methyl-6-methoxy-1,4-benzoquinone + S-Adenosyl-L-homocysteine (R08774). Catalysed by demethylmenaquinone methyltransferase / 2-methoxy-6-polyprenyl-1,4-benzoquinol methylase: Mfla_0698.

Name of this pathway: Ubiquinone and other terpenoid-quinone biosynthesis - Methylobacillus flagellatus
KEGG pathway mfa00130
Class: Metabolism > Metabolism of cofactors and vitamins
